# Nutrient uptake > sulfur assimilation

Organism: Oryza sativa Kitaake
Source: MapMan bin assignment (PLAZA 5.0)

Nutrient uptake > sulfur assimilation > sulfate assimilation (7):
OsKitaake04g005400, OsKitaake11g207600, OsKitaake07g199600, OsKitaake03g334200, OsKitaake05g217600, OsKitaake03g078500, OsKitaake07g156800

Nutrient uptake > sulfur assimilation > sulfite detoxification (2):
- OsKitaake08g224600
- OsKitaake12g116200

Identifier: 25.2
Parent bin: Nutrient uptake
Child terms with annotated genes: Nutrient uptake > sulfur assimilation > sulfate assimilation (7); Nutrient uptake > sulfur assimilation > sulfite detoxification (2)
